One subsystem of EMBL GEMs cyanobacterium endosymbiont of Epithemia turgida isolate EtSB Lake Yunoko, a genome-scale metabolic model of cyanobacterium endosymbiont of Epithemia turgida isolate EtSB Lake Yunoko: 73 reactions and 8 genes.
The model file names no subsystems; reactions are grouped by the subsystem or pathway that their identifiers have in BiGG, VMH, KEGG or MetaCyc, so a group may be only a fragment of its pathway.

1. Acyl-(acyl carrier protein):phosphate acyltransferase (C12:0)
   Dodecanoyl-ACP (n-C12:0ACP) + H+ + Phosphate => Acyl carrier protein + Dodecanoly-phosphate (n-C12:0)  (cytosol)
   Genes: WP_044106856.1

2. Acylphosphatase (C12:0)
   Dodecanoly-phosphate (n-C12:0) + H2O => Dodecanoate (n-C12:0) + 2 H+ + Phosphate  (cytosol)

3. 2-acyl-glycerophospho-ethanolamine acyltransferase (n-C12:0)
   2-Acyl-sn-glycero-3-phosphoethanolamine (n-C12:0) + ATP + Dodecanoate (n-C12:0) => AMP + Phosphatidylethanolamine (didodecanoyl, n-C12:0) + Diphosphate  (cytosol)
   Genes: WP_084220173.1

4. Acyl-(acyl carrier protein):phosphate acyltransferase (C14:0)
   H+ + Myristoyl-ACP (n-C14:0ACP) + Phosphate => Acyl carrier protein + Tetradecanoyl-phosphate (n-C14:0)  (cytosol)
   Genes: WP_044106856.1

5. Acylphosphatase (C14:0)
   H2O + Tetradecanoyl-phosphate (n-C14:0) => 2 H+ + Phosphate + Tetradecanoate (n-C14:0)  (cytosol)

6. 2-acyl-glycerophospho-ethanolamine acyltransferase (n-C14:0)
   2-Acyl-sn-glycero-3-phosphoethanolamine (n-C14:0) + ATP + Tetradecanoate (n-C14:0) => AMP + Phosphatidylethanolamine (ditetradecanoyl, n-C14:0) + Diphosphate  (cytosol)
   Genes: WP_084220173.1

7. Acyl-(acyl carrier protein):phosphate acyltransferase (C14:1)
   H+ + Phosphate + Cis-tetradec-7-enoyl-[acyl-carrier protein] (n-C14:1) => Acyl carrier protein + Tetradecanoyl-phosphate (n-C14:1)  (cytosol)
   Genes: WP_044106856.1

8. Acylphosphatase (C14:1)
   H2O + Tetradecanoyl-phosphate (n-C14:1) => 2 H+ + Phosphate + Tetradecenoate (n-C14:1)  (cytosol)

9. 2-acyl-glycerophospho-ethanolamine acyltransferase (n-C14:1)
   2-Acyl-sn-glycero-3-phosphoethanolamine (n-C14:1) + ATP + Tetradecenoate (n-C14:1) => AMP + Phosphatidylethanolamine (ditetradec-7-enoyl, n-C14:1) + Diphosphate  (cytosol)
   Genes: WP_084220173.1

10. 2-acyl-glycerophospho-glycerol acyltransferase (n-C14:1)
   2-Acyl-sn-glycero-3-phosphoglycerol (n-C14:1) + ATP + Tetradecenoate (n-C14:1) => AMP + Phosphatidylglycerol (ditetradec-7-enoyl, n-C14:1) + Diphosphate  (cytosol)
   Genes: WP_084220173.1

11. Acyl-(acyl carrier protein):phosphate acyltransferase (C16:0)
   H+ + Palmitoyl-ACP (n-C16:0ACP) + Phosphate => Acyl carrier protein + Hexadecanoyl-phosphate (n-C16:0)  (cytosol)
   Genes: WP_044106856.1

12. Acylphosphatase (C16:0)
   H2O + Hexadecanoyl-phosphate (n-C16:0) => 2 H+ + Hexadecanoate (n-C16:0) + Phosphate  (cytosol)

13. 2-acyl-glycerophospho-ethanolamine acyltransferase (n-C16:0), EC 2.3.1.40
   2-Acyl-sn-glycero-3-phosphoethanolamine (n-C16:0) + ATP + Hexadecanoate (n-C16:0) => AMP + Phosphatidylethanolamine (dihexadecanoyl, n-C16:0) + Diphosphate  (cytosol)
   Genes: WP_084220173.1

14. 2-acyl-glycerophospho-glycerol acyltransferase (n-C16:0)
   2-Acyl-sn-glycero-3-phosphoglycerol (n-C16:0) + ATP + Hexadecanoate (n-C16:0) => AMP + Phosphatidylglycerol (dihexadecanoyl, n-C16:0) + Diphosphate  (cytosol)
   Genes: WP_084220173.1

15. Acyl-(acyl carrier protein):phosphate acyltransferase (C16:1)
   H+ + Cis-hexadec-9-enoyl-[acyl-carrier protein] (n-C16:1) + Phosphate => Acyl carrier protein + Hexadecanoyl-phosphate (n-C16:1)  (cytosol)
   Genes: WP_044106856.1

16. Acylphosphatase (C16:1)
   H2O + Hexadecanoyl-phosphate (n-C16:1) => 2 H+ + Hexadecenoate (n-C16:1) + Phosphate  (cytosol)

17. 2-acyl-glycerophospho-ethanolamine acyltransferase (n-C16:1)
   2-Acyl-sn-glycero-3-phosphoethanolamine (n-C16:1) + ATP + Hexadecenoate (n-C16:1) => AMP + Phosphatidylethanolamine (dihexadec-9enoyl, n-C16:1) + Diphosphate  (cytosol)
   Genes: WP_084220173.1

18. Acyl-(acyl carrier protein):phosphate acyltransferase (C18:0)
   H+ + Octadecanoyl-ACP (n-C18:0ACP) + Phosphate => Acyl carrier protein + Octadecanoyl-phosphate (n-C18:0)  (cytosol)
   Genes: WP_044106856.1

19. Acylphosphatase (C18:0)
   H2O + Octadecanoyl-phosphate (n-C18:0) => 2 H+ + Octadecanoate (n-C18:0) + Phosphate  (cytosol)

20. 2-acyl-glycerophospho-ethanolamine acyltransferase (n-C18:0), EC 2.3.1.40
   2-Acyl-sn-glycero-3-phosphoethanolamine (n-C18:0) + ATP + Octadecanoate (n-C18:0) => AMP + Phosphatidylethanolamine (dioctadecanoyl, n-C18:0) + Diphosphate  (cytosol)
   Genes: WP_084220173.1

21. 2-acyl-glycerophospho-glycerol acyltransferase (n-C18:0)
   2-Acyl-sn-glycero-3-phosphoglycerol (n-C18:0) + ATP + Octadecanoate (n-C18:0) => AMP + Phosphatidylglycerol (dioctadecanoyl, n-C18:0) + Diphosphate  (cytosol)
   Genes: WP_084220173.1

22. Acyl-(acyl carrier protein):phosphate acyltransferase (C18:1)
   H+ + Cis-octadec-11-enoyl-[acyl-carrier protein] (n-C18:1) + Phosphate => Acyl carrier protein + Octadecanoyl-phosphate (n-C18:1)  (cytosol)
   Genes: WP_044106856.1

23. Acylphosphatase (C18:1)
   H2O + Octadecanoyl-phosphate (n-C18:1) => 2 H+ + Octadecenoate (n-C18:1) + Phosphate  (cytosol)

24. 2-acyl-glycerophospho-ethanolamine acyltransferase (n-C18:1)
   2-Acyl-sn-glycero-3-phosphoethanolamine (n-C18:1) + ATP + Octadecenoate (n-C18:1) => AMP + Phosphatidylethanolamine (dioctadec-11-enoyl, n-C18:1) + Diphosphate  (cytosol)
   Genes: WP_084220173.1

25. 2-acyl-glycerophospho-glycerol acyltransferase (n-C18:1)
   2-Acyl-sn-glycero-3-phosphoglycerol (n-C18:1) + ATP + Octadecenoate (n-C18:1) => AMP + Phosphatidylglycerol (dioctadec-11-enoyl, n-C18:1) + Diphosphate  (cytosol)
   Genes: WP_084220173.1

26. Diacylglycerol kinase (n-C12:0)
   1,2-Diacyl-sn-glycerol (didodecanoyl, n-C12:0) + ATP => ADP + H+ + 1,2-didodecanoyl-sn-glycerol 3-phosphate  (cytosol)
   Genes: WP_044107360.1

27. Diacylglycerol kinase (n-C14:0)
   1,2-Diacyl-sn-glycerol (ditetradecanoyl, n-C14:0) + ATP => ADP + H+ + 1,2-ditetradecanoyl-sn-glycerol 3-phosphate  (cytosol)
   Genes: WP_044107360.1

28. Lysophospholipase L2 (2-acylglycerophosphotidate, n-C18:0), EC 3.1.1.5
   2-octadecanoyl-sn-glycerol 3-phosphate + H2O => Glycerol 3-phosphate + 2 H+ + Octadecanoate (n-C18:0)  (cytosol)

29. Glycerol-3-phosphate acyltransferase (C16:0), EC 2.3.1.15
   Glycerol 3-phosphate + Palmitoyl-ACP (n-C16:0ACP) => 1-hexadecanoyl-sn-glycerol 3-phosphate + Acyl carrier protein  (cytosol)
   Genes: WP_044106856.1 or WP_044107365.1

30. 1-hexadecanoyl-sn-glycerol 3-phosphate O-acyltransferase (n-C16:0), EC 2.3.1.51
   1-hexadecanoyl-sn-glycerol 3-phosphate + Palmitoyl-ACP (n-C16:0ACP) => Acyl carrier protein + 1,2-dihexadecanoyl-sn-glycerol 3-phosphate  (cytosol)
   Genes: WP_044105890.1

31. CDP-diacylglycerol synthetase (n-C16:0), EC 2.7.7.41
   CTP + H+ + 1,2-dihexadecanoyl-sn-glycerol 3-phosphate => CDP-1,2-dihexadecanoylglycerol + Diphosphate  (cytosol)
   Genes: WP_044106146.1

32. Phosphatidylglycerol synthase (n-C16:0), EC 2.7.8.5
   CDP-1,2-dihexadecanoylglycerol + Glycerol 3-phosphate => CMP + H+ + Phosphatidylglycerophosphate (dihexadecanoyl, n-C16:0)  (cytosol)
   Genes: WP_044107446.1

33. Glycerol-3-phosphate acyltransferase (C16:1), EC 2.3.1.15
   Glycerol 3-phosphate + Cis-hexadec-9-enoyl-[acyl-carrier protein] (n-C16:1) => 1-hexadec-9-enoyl-sn-glycerol 3-phosphate + Acyl carrier protein  (cytosol)
   Genes: WP_044106856.1 or WP_044107365.1

34. 1-hexadec-7-enoyl-sn-glycerol 3-phosphate O-acyltransferase (n-C16:1), EC 2.3.1.51
   1-hexadec-9-enoyl-sn-glycerol 3-phosphate + Cis-hexadec-9-enoyl-[acyl-carrier protein] (n-C16:1) => Acyl carrier protein + 1,2-dihexadec-9-enoyl-sn-glycerol 3-phosphate  (cytosol)
   Genes: WP_044105890.1

35. CDP-diacylglycerol synthetase (n-C16:1), EC 2.7.7.41
   CTP + H+ + 1,2-dihexadec-9-enoyl-sn-glycerol 3-phosphate => CDP-1,2-dihexadec-9-enoylglycerol + Diphosphate  (cytosol)
   Genes: WP_044106146.1

36. Phosphatidylglycerol synthase (n-C16:1), EC 2.7.8.5
   CDP-1,2-dihexadec-9-enoylglycerol + Glycerol 3-phosphate => CMP + H+ + Phosphatidylglycerophosphate (dihexadec-9-enoyl, n-C16:1)  (cytosol)
   Genes: WP_044107446.1

37. Phosphatidylglycerol phosphate phosphatase (n-C16:1), EC 3.1.3.27
   H2O + Phosphatidylglycerophosphate (dihexadec-9-enoyl, n-C16:1) => Phosphatidylglycerol (dihexadec-9-enoyl, n-C16:1) + Phosphate  (cytosol)

38. Glycerol-3-phosphate acyltransferase (C18:0), EC 2.3.1.15
   Glycerol 3-phosphate + Octadecanoyl-ACP (n-C18:0ACP) => 1-octadecanoyl-sn-glycerol 3-phosphate + Acyl carrier protein  (cytosol)
   Genes: WP_044106856.1 or WP_044107365.1

39. 1-octadecanoyl-sn-glycerol 3-phosphate O-acyltransferase (n-C18:0), EC 2.3.1.51
   1-octadecanoyl-sn-glycerol 3-phosphate + Octadecanoyl-ACP (n-C18:0ACP) => Acyl carrier protein + 1,2-dioctadecanoyl-sn-glycerol 3-phosphate  (cytosol)
   Genes: WP_044105890.1

40. CDP-diacylglycerol synthetase (n-C18:0), EC 2.7.7.41
   CTP + H+ + 1,2-dioctadecanoyl-sn-glycerol 3-phosphate => CDP-1,2-dioctadecanoylglycerol + Diphosphate  (cytosol)
   Genes: WP_044106146.1

41. Phosphatidylglycerol synthase (n-C18:0), EC 2.7.8.5
   CDP-1,2-dioctadecanoylglycerol + Glycerol 3-phosphate => CMP + H+ + Phosphatidylglycerophosphate (dioctadecanoyl, n-C18:0)  (cytosol)
   Genes: WP_044107446.1

42. Glycerol-3-phosphate acyltransferase (C18:1), EC 2.3.1.15
   Glycerol 3-phosphate + Cis-octadec-11-enoyl-[acyl-carrier protein] (n-C18:1) => 1-octadec-11-enoyl-sn-glycerol 3-phosphate + Acyl carrier protein  (cytosol)
   Genes: WP_044106856.1 or WP_044107365.1

43. 1-octadec-7-enoyl-sn-glycerol 3-phosphate O-acyltransferase (n-C18:1), EC 2.3.1.51
   1-octadec-11-enoyl-sn-glycerol 3-phosphate + Cis-octadec-11-enoyl-[acyl-carrier protein] (n-C18:1) => Acyl carrier protein + 1,2-dioctadec-11-enoyl-sn-glycerol 3-phosphate  (cytosol)
   Genes: WP_044105890.1

44. CDP-diacylglycerol synthetase (n-C18:1), EC 2.7.7.41
   CTP + H+ + 1,2-dioctadec-11-enoyl-sn-glycerol 3-phosphate => CDP-1,2-dioctadec-11-enoylglycerol + Diphosphate  (cytosol)
   Genes: WP_044106146.1

45. Phosphatidylglycerol synthase (n-C18:1), EC 2.7.8.5
   CDP-1,2-dioctadec-11-enoylglycerol + Glycerol 3-phosphate => CMP + H+ + Phosphatidylglycerophosphate (dioctadec-11-enoyl, n-C18:1)  (cytosol)
   Genes: WP_044107446.1

46. Glycerol-3-phosphate dehydrogenase (NAD), EC 1.1.1.94
   Glycerol 3-phosphate + Nicotinamide adenine dinucleotide <=> Dihydroxyacetone phosphate + H+ + Nicotinamide adenine dinucleotide - reduced  (cytosol)
   Genes: WP_044106602.1

47. Lysophospholipase L2 (2-acylglycerophosphotidate, n-C18:1)
   2-octadec-11-enoyl-sn-glycerol 3-phosphate + H2O => Glycerol 3-phosphate + 2 H+ + Octadecenoate (n-C18:1)  (cytosol)

48. Lysophospholipase L2 (2-acylglycerophosphoglycerol, n-C16:0)
   2-Acyl-sn-glycero-3-phosphoglycerol (n-C16:0) + H2O => Glycerophosphoglycerol + H+ + Hexadecanoate (n-C16:0)  (cytosol)

49. Glycerophosphodiester phosphodiesterase (Glycerophosphoglycerol), EC 3.1.4.46
   Glycerophosphoglycerol + H2O => Glycerol + Glycerol 3-phosphate + H+  (cytosol)

50. Lysophospholipase L2 (2-acylglycerophosphoglycerol, n-C16:1)
   2-Acyl-sn-glycero-3-phosphoglycerol (n-C16:1) + H2O => Glycerophosphoglycerol + H+ + Hexadecenoate (n-C16:1)  (cytosol)

51. Phosphatidate phosphatase (periplasmic, n-C12:0)
   H2O + 1,2-didodecanoyl-sn-glycerol 3-phosphate => 1,2-Diacyl-sn-glycerol (didodecanoyl, n-C12:0) + Phosphate  (periplasm)

52. Phosphatidate phosphatase (periplasmic, n-C14:0)
   H2O + 1,2-ditetradecanoyl-sn-glycerol 3-phosphate => 1,2-Diacyl-sn-glycerol (ditetradecanoyl, n-C14:0) + Phosphate  (periplasm)

53. Phosphatidylglycerol phosphate phosphatase (periplasm, n-C16:0), EC 3.1.3.27
   H2O + Phosphatidylglycerophosphate (dihexadecanoyl, n-C16:0) => Phosphatidylglycerol (dihexadecanoyl, n-C16:0) + Phosphate  (periplasm)

54. Phospholipase A1 (phosphatidylglycerol, n-C16:0) (periplasm)
   H2O + Phosphatidylglycerol (dihexadecanoyl, n-C16:0) => 2-Acyl-sn-glycero-3-phosphoglycerol (n-C16:0) + H+ + Hexadecanoate (n-C16:0)  (periplasm)

55. Phosphatidylglycerol phosphate phosphatase (periplasm, n-C18:0), EC 3.1.3.27
   H2O + Phosphatidylglycerophosphate (dioctadecanoyl, n-C18:0) => Phosphatidylglycerol (dioctadecanoyl, n-C18:0) + Phosphate  (periplasm)

56. Cardiolipin synthase (periplasmic, n-C18:0)
   2 Phosphatidylglycerol (dioctadecanoyl, n-C18:0) <=> Cardiolipin (tetraoctadecanoyl, n-C18:0) + Glycerol  (periplasm)

57. Cardiolipin hydrolase (periplasm, n-C18:0)
   Cardiolipin (tetraoctadecanoyl, n-C18:0) + H2O => H+ + 1,2-dioctadecanoyl-sn-glycerol 3-phosphate + Phosphatidylglycerol (dioctadecanoyl, n-C18:0)  (periplasm)

58. Phospholipase A1 (phosphatidate, n-C18:0) (periplasm), EC 3.1.1.32
   H2O + 1,2-dioctadecanoyl-sn-glycerol 3-phosphate => 2-octadecanoyl-sn-glycerol 3-phosphate + Octadecanoate (n-C18:0)  (periplasm)

59. Phospholipase A1 (phosphatidylglycerol, n-C18:0) (periplasm)
   H2O + Phosphatidylglycerol (dioctadecanoyl, n-C18:0) => 2-Acyl-sn-glycero-3-phosphoglycerol (n-C18:0) + H+ + Octadecanoate (n-C18:0)  (periplasm)

60. Cardiolipin synthase (periplasmic, n-C18:1)
   2 Phosphatidylglycerol (dioctadec-11-enoyl, n-C18:1) <=> Cardiolipin (tetraoctadec-11-enoyl, n-C18:1) + Glycerol  (periplasm)

61. Cardiolipin hydrolase (periplasm, n-C18:1)
   Cardiolipin (tetraoctadec-11-enoyl, n-C18:1) + H2O => H+ + 1,2-dioctadec-11-enoyl-sn-glycerol 3-phosphate + Phosphatidylglycerol (dioctadec-11-enoyl, n-C18:1)  (periplasm)

62. Phospholipase A1 (phosphatidate, n-C18:1) (periplasm)
   H2O + 1,2-dioctadec-11-enoyl-sn-glycerol 3-phosphate => 2-octadec-11-enoyl-sn-glycerol 3-phosphate + Octadecenoate (n-C18:1)  (periplasm)

63. Phospholipase A1 (phosphatidylglycerol, n-C18:1) (periplasm)
   H2O + Phosphatidylglycerol (dioctadec-11-enoyl, n-C18:1) => 2-Acyl-sn-glycero-3-phosphoglycerol (n-C18:1) + H+ + Octadecenoate (n-C18:1)  (periplasm)

64. Phosphatidylglycerol phosphate phosphatase (periplasm, n-C18:1), EC 3.1.3.27
   H2O + Phosphatidylglycerophosphate (dioctadec-11-enoyl, n-C18:1) => Phosphatidylglycerol (dioctadec-11-enoyl, n-C18:1) + Phosphate  (periplasm)

65. Phospholipase A1 (phosphatidylethanolamine, n-C12:0) (periplasm)
   H2O + Phosphatidylethanolamine (didodecanoyl, n-C12:0) => 2-Acyl-sn-glycero-3-phosphoethanolamine (n-C12:0) + Dodecanoate (n-C12:0) + H+  (periplasm)

66. Phospholipase A1 (phosphatidylethanolamine, n-C14:0) (periplasm)
   H2O + Phosphatidylethanolamine (ditetradecanoyl, n-C14:0) => 2-Acyl-sn-glycero-3-phosphoethanolamine (n-C14:0) + H+ + Tetradecanoate (n-C14:0)  (periplasm)

67. Phospholipase A1 (phosphatidylethanolamine, n-C14:1) (periplasm)
   H2O + Phosphatidylethanolamine (ditetradec-7-enoyl, n-C14:1) => 2-Acyl-sn-glycero-3-phosphoethanolamine (n-C14:1) + H+ + Tetradecenoate (n-C14:1)  (periplasm)

68. Phospholipase A1 (phosphatidylethanolamine, n-C16:0) (periplasm), EC 3.1.1.32
   H2O + Phosphatidylethanolamine (dihexadecanoyl, n-C16:0) => 2-Acyl-sn-glycero-3-phosphoethanolamine (n-C16:0) + H+ + Hexadecanoate (n-C16:0)  (periplasm)

69. Phospholipase A1 (phosphatidylethanolamine, n-C16:1) (periplasm)
   H2O + Phosphatidylethanolamine (dihexadec-9enoyl, n-C16:1) => 2-Acyl-sn-glycero-3-phosphoethanolamine (n-C16:1) + H+ + Hexadecenoate (n-C16:1)  (periplasm)

70. Phospholipase A1 (phosphatidylethanolamine, n-C18:0) (periplasm), EC 3.1.1.32
   H2O + Phosphatidylethanolamine (dioctadecanoyl, n-C18:0) => 2-Acyl-sn-glycero-3-phosphoethanolamine (n-C18:0) + H+ + Octadecanoate (n-C18:0)  (periplasm)

71. Phospholipase A1 (phosphatidylethanolamine, n-C18:1) (periplasm)
   H2O + Phosphatidylethanolamine (dioctadec-11-enoyl, n-C18:1) => 2-Acyl-sn-glycero-3-phosphoethanolamine (n-C18:1) + H+ + Octadecenoate (n-C18:1)  (periplasm)

72. Phospholipase A1 (phosphatidylglycerol, n-C14:1) (periplasm)
   H2O + Phosphatidylglycerol (ditetradec-7-enoyl, n-C14:1) => 2-Acyl-sn-glycero-3-phosphoglycerol (n-C14:1) + H+ + Tetradecenoate (n-C14:1)  (periplasm)

73. Phospholipase A1 (phosphatidylglycerol, n-C16:1) (periplasm)
   H2O + Phosphatidylglycerol (dihexadec-9-enoyl, n-C16:1) => 2-Acyl-sn-glycero-3-phosphoglycerol (n-C16:1) + H+ + Hexadecenoate (n-C16:1)  (periplasm)

Subsystem: Glycerophospholipid metabolism